# Steroid biosynthesis - Pedobacter sp. KBS0701
KEGG pathway pek00100
Organism: Pedobacter sp. KBS0701 (Prokaryotes > Bacteria > Bacteroidota > Pedobacter)
Derived from the reference map by orthology, which does not show that the pathway is active here.
Class: Metabolism > Lipid metabolism

Reactions:
Delta7-Avenasterol => 5-Dehydroavenasterol. Delta7-Avenasterol + 2 Ferrocytochrome b5 + Oxygen + 2 H+ <=> 5-Dehydroavenasterol + 2 Ferricytochrome b5 + 2 H2O (R07486, EC 1.14.19.20). Catalysed by Delta7-sterol 5-desaturase: FFJ24_000400.
Episterol => 5-Dehydroepisterol. Episterol + 2 Ferrocytochrome b5 + Oxygen + 2 H+ <=> 5-Dehydroepisterol + 2 Ferricytochrome b5 + 2 H2O (R07491, EC 1.14.19.20). Catalysed by Delta7-sterol 5-desaturase: FFJ24_000400.
Lathosterol => 7-Dehydrocholesterol. Lathosterol + 2 Ferrocytochrome b5 + Oxygen + 2 H+ <=> 7-Dehydrocholesterol + 2 Ferricytochrome b5 + 2 H2O (R07215, EC 1.14.19.20). Catalysed by Delta7-sterol 5-desaturase: FFJ24_000400.
Episterol => 5,7,24(28)-Ergostatrienol. Episterol + 2 Ferrocytochrome b5 + Oxygen + 2 H+ <=> 5,7,24(28)-Ergostatrienol + 2 Ferricytochrome b5 + 2 H2O (R07505). Catalysed by Delta7-sterol 5-desaturase: FFJ24_000400.
